Lipoprotein biosynthesis (signal peptide cleavage) in Jiella pacifica

Class: Protein modification. Proteins placed by automatic annotation (unreviewed entries).

Other members. Genes: lspA (GTK09_18100, A0A6N9T4N3), lspA (GTK09_09170, A0A6N9T6Q9), lspA (GTK09_20325, A0A6N9TD16), lspA (GTK09_26710, A0A6N9TE81)
